Pathway: Phenylalanine metabolism - Sphingorhabdus lacus
KEGG pathway slaa00360
Organism: Sphingorhabdus lacus (Prokaryotes > Bacteria > Alphaproteobacteria > Sphingorhabdus)
The steps and any description are KEGG's general ones. This genome's genes are matched to them by orthology.
Only part of this genome's gene assignments is listed here.
Class: Metabolism > Amino acid metabolism

## Reactions
* trans-Cinnamate => cis-3-(3-Carboxyethenyl)-3,5-cyclohexadiene-1,2-diol. trans-Cinnamate + Oxygen + NADH + H+ <=> cis-3-(3-Carboxyethenyl)-3,5-cyclohexadiene-1,2-diol + NAD+ (R06783, EC 1.14.12.19). Catalysed by 3-phenylpropionate/trans-cinnamate dioxygenase ferredoxin reductase component: EUU25_07360, EUU25_08405.
* trans-3-Hydroxycinnamate => trans-2,3-Dihydroxycinnamate. trans-3-Hydroxycinnamate + Oxygen + NADH + H+ <=> trans-2,3-Dihydroxycinnamate + H2O + NAD+ (R06787, EC 1.14.13.127). Catalysed by 3-(3-hydroxy-phenyl)propionate hydroxylase: EUU25_16145.
* 2-(1,2-Epoxy-1,2-dihydrophenyl)acetyl-CoA <=> 2-Oxepin-2(3H)-ylideneacetyl-CoA (R09837, EC 5.3.3.18). Catalysed by 2-(1,2-epoxy-1,2-dihydrophenyl)acetyl-CoA isomerase: EUU25_03965, EUU25_08430.
* 3-Oxo-5,6-dehydrosuberyl-CoA => 5-Carboxy-2-pentenoyl-CoA. 3-Oxo-5,6-dehydrosuberyl-CoA + CoA <=> 5-Carboxy-2-pentenoyl-CoA + Acetyl-CoA (R09839, EC 2.3.1.223). Catalysed by 2-(1,2-epoxy-1,2-dihydrophenyl)acetyl-CoA isomerase: EUU25_03965, EUU25_08430.
* 5-Carboxy-2-pentenoyl-CoA => (3S)-3-Hydroxyadipyl-CoA. 5-Carboxy-2-pentenoyl-CoA + H2O <=> (3S)-3-Hydroxyadipyl-CoA (R06942, EC 4.2.1.17). Catalysed by enoyl-CoA hydratase: EUU25_01235.
* (3S)-3-Hydroxyadipyl-CoA => 3-Oxoadipyl-CoA. (3S)-3-Hydroxyadipyl-CoA + NAD+ <=> 3-Oxoadipyl-CoA + NADH + H+ (R06941, EC 1.1.1.157). Catalysed by 3-hydroxybutyryl-CoA dehydrogenase: EUU25_11950.
* 3-(3-Hydroxyphenyl)propanoic acid => 3-(2,3-Dihydroxyphenyl)propanoate. 3-(3-Hydroxyphenyl)propanoic acid + Oxygen + NADH + H+ <=> 3-(2,3-Dihydroxyphenyl)propanoate + H2O + NAD+ (R06786, EC 1.14.13.127). Catalysed by 3-(3-hydroxy-phenyl)propionate hydroxylase: EUU25_16145.
* Phenylpropanoate => cis-3-(Carboxy-ethyl)-3,5-cyclo-hexadiene-1,2-diol. Phenylpropanoate + Oxygen + NADH + H+ <=> cis-3-(Carboxy-ethyl)-3,5-cyclo-hexadiene-1,2-diol + NAD+ (R06782, EC 1.14.12.19). Catalysed by 3-phenylpropionate/trans-cinnamate dioxygenase ferredoxin reductase component: EUU25_07360, EUU25_08405.
* Phenylpyruvate <=> L-Phenylalanine. L-Phenylalanine + 2-Oxoglutarate <=> Phenylpyruvate + L-Glutamate (R00694, EC 2.6.1.1, 2.6.1.57, 2.6.1.9). Catalysed by aspartate aminotransferase: EUU25_12545; histidinol-phosphate aminotransferase: EUU25_14265; aromatic-amino-acid transaminase: EUU25_08970.
* Phenylpyruvate => 2-Hydroxyphenylacetate. Phenylpyruvate + Oxygen <=> 2-Hydroxyphenylacetate + CO2 (R01372, EC 1.13.11.27). Catalysed by 4-hydroxyphenylpyruvate dioxygenase: hppD (EUU25_07070), hppD (EUU25_08990).
* Phenylacetaldehyde <=> Phenylacetic acid. Phenylacetaldehyde + NAD+ + H2O <=> Phenylacetic acid + NADH + H+ (R02536, EC 1.2.1.39). Catalysed by phenylacetaldehyde dehydrogenase: EUU25_00690.
* D-Phenylalanine <=> Phenylpyruvate. D-Phenylalanine + 2-Oxoglutarate <=> Phenylpyruvate + D-Glutamate (R01582, EC 2.6.1.21). Catalysed by D-alanine transaminase: EUU25_07500.
* 2-Phenylacetamide => Phenylacetic acid. 2-Phenylacetamide + H2O <=> Phenylacetic acid + Ammonia (R02540, EC 3.5.1.4). Catalysed by amidase: EUU25_10805.
* L-Phenylalanine => 2-Phenylacetamide. L-Phenylalanine + Oxygen <=> 2-Phenylacetamide + CO2 (R00698, EC 1.11.1.21). Catalysed by catalase-peroxidase: katG (EUU25_05435).
* L-Phenylalanine => L-Tyrosine. Tetrahydrobiopterin + L-Phenylalanine + Oxygen <=> Dihydrobiopterin + L-Tyrosine + H2O (R01795, EC 1.14.16.1). Catalysed by phenylalanine-4-hydroxylase: EUU25_04785.
* Phenylethyl alcohol <=> Phenylacetaldehyde. Phenylethyl alcohol + NAD+ <=> Phenylacetaldehyde + NADH + H+ (R02611, EC 1.1.1.90). Catalysed by aryl-alcohol dehydrogenase: EUU25_00845, EUU25_08555.
